Organism: Chlamydomonas reinhardtii
Source: MapMan bin assignment (MapMan 3, JGI v5.5)

Genes assigned to this bin (1):
- CHLRE_12g540200v5 (uncharacterized protein)

MapMan bin: protein > synthesis > initiation;RNA > processing > RNA helicase;RNA > processing;hormone metabolism > ethylene > induced-regulated-responsive-activated
Parent bin: protein > synthesis > initiation;RNA > processing > RNA helicase;RNA > processing;hormone metabolism > ethylene
